Organism: Allocoleopsis franciscana PCC 7113. Proteins placed by automatic annotation (unreviewed entries).

Sub-pathway: AMP from ADP
Step 1 of 1: adenylate kinase (EC 2.7.4.3). Genes: adk (Mic7113_4606, K9WKE7), adk (Mic7113_6336, K9WP05)
  AMP + ATP = 2 ADP [RHEA:12973]

Sub-pathway: AMP from adenine
Step 1 of 1: adenine phosphoribosyltransferase (EC 2.4.2.7). Genes: apt (Mic7113_5809, K9WNS2)
  AMP + diphosphate = 5-phospho-alpha-D-ribose 1-diphosphate + adenine [RHEA:16609]

Pathway: AMP biosynthesis via salvage pathway (purine metabolism) in Allocoleopsis franciscana PCC 7113.
